Fatty acid degradation - Methylophilus sp. TWE2
KEGG pathway meu00071
Organism: Methylophilus sp. TWE2 (Prokaryotes > Bacteria > Betaproteobacteria > Methylophilus)
Genes are placed on KEGG's reference pathway by orthology. The organism may not use every step.
Class: Metabolism > Lipid metabolism

Reactions:
* Hexadecanoic acid <=> Palmitoyl-CoA. ATP + Hexadecanoic acid + CoA <=> AMP + Palmitoyl-CoA + Diphosphate (R01280, EC 6.2.1.3). Catalysed by long-chain-fatty-acid---CoA ligase: ACJ67_13775.
* Acyl-carrier protein + Long-chain fatty acid <=> Long-chain acyl-[acyl-carrier protein]. ATP + Long-chain fatty acid + Acyl-carrier protein <=> AMP + Diphosphate + Long-chain acyl-[acyl-carrier protein] (R01406, EC 6.2.1.20). Catalysed by acyl-[acyl-carrier-protein]-phospholipid O-acyltransferase / long-chain-fatty-acid--[acyl-carrier-protein] ligase: ACJ67_00430.

Modules complete in this genome:
* beta-Oxidation, acyl-CoA synthesis (M00086)
